L-cysteine biosynthesis I

Organism: Oryza sativa japonica
Source: OryzaCyc PMN 17 (computationally predicted pathway/genome database)

Reaction steps:
1. L-serine + acetyl-CoA => O-acetyl-L-serine + coenzyme A (EC 2.3.1.30; SERINE-O-ACETTRAN-RXN)
   enzyme: serine O-acetyltransferase, encoded by Os05g0533500, Os03g0133900, Os01g0720700, Os03g0196600, Os03g0185000
2. O-acetyl-L-serine + hydrogen sulfide => L-cysteine + acetate + H+ (EC 2.5.1.47; ACSERLY-RXN)
   enzyme: cysteine synthase, encoded by Os06g0149900, Os05g0591500, Os01g0978100, Os12g0625000, Os01g0290100, Os02g0222100, Os06g0564700, Os03g0747800, Os01g0814800, Os06g0564400, Os06g0149700, Os06g0564500, Os01g0290600, Os04g0165700, Os03g0215800

Genes (20): Os05g0533500, Os03g0133900, Os01g0720700, Os03g0196600, Os03g0185000, Os06g0149900, Os05g0591500, Os01g0978100, Os12g0625000, Os01g0290100, Os02g0222100, Os06g0564700, Os03g0747800, Os01g0814800, Os06g0564400, Os06g0149700, Os06g0564500, Os01g0290600, Os04g0165700, Os03g0215800

Identifier: CYSTSYN-PWY
Pathway class: L-cysteine Biosynthesis
Linked pathways: L-serine -> L-serine biosynthesis I
References: PMID 10613873, 10940562, 6754864, 6373737

Summary:
Supporting evidence for this pathway in Oryza sativa Japonica Group: This pathway is on the list of Common Viridiplantae Pathways (CVP) generated for the COMET project, which includes pathways that are thought to be present in all or most Viridiplantae species including algae. All UPP pathways are automatically imported into databases regardless of Pathologic predictions. Summary from MetaCyc: This pathway of cysteine biosynthesis is a two-step conversion of L-serine to L-cysteine via O-acetyl-L-serine. The pathway has been documented in bacteria, archaea [PMID 10613873] and plants [PMID 10940562]. In the bacterium Escherichia coli both pathway steps are regulated. The first step is subject to very strong feedback inhibition by the final product, L-cysteine. The second step is regulated at the genetic level with both ACSERLYA-ENZRXN isozymes being under the positive control of the cysteine-responsive PC00040. Escherichia coli and Salmonella enterica produce two cysteine synthase isoenzymes (cysteine synthase A and cysteine synthase B). cysteine synthase B is preferentially used for the biosynthesis of L-cysteine during anaerobic growth conditions [PMID 6754864] and is able to utilize thiosulfate instead of sulfide to produce S-sulfo-L-cysteine [PMID 6373737]. Only one of the isoenzymes (the EG10192-encoded cysteine synthase A) forms a complex with serine acetyltransferase. CysK is also the only one of the two cysteine synthases that is required for cell viability on cysteine-free medium. In higher plants serine acetyltransferase (SAT) and cysteine synthase C (OAS-TL) can form a similar enzyme complex, which is thought to play an important role in regulation. Within the complex SAT activity is higher and OAS-TL activity is lower than the respective free forms. When the complex dissociates, SAT becomes inactive and OAS-TL becomes more active. The formation of the complex is regulated by the concentration of O-acetyl-L-serine (OAS) and hydrogen sulfide, where OAS triggers the dissociation of the complex and sulfide counteracts the effect of OAS. Both pathway steps are reversible, and genetic and proteomic data suggest that the cysteine synthases may actually act as a sulfur scavenging system during sulfur starvation, stripping sulfur off of L-cysteine and generating any number of variant amino acids in the process.
